Carbapenem biosynthesis - Croceicoccus marinus
KEGG pathway cman00332
Organism: Croceicoccus marinus (Prokaryotes > Bacteria > Alphaproteobacteria > Croceicoccus)
Projected from a reference pathway through KEGG orthologs, so not all of it need apply to this organism.
Class: Metabolism > Biosynthesis of other secondary metabolites

Carbapenems are broad-spectrum beta-lactam antibiotics, which are often considered as the antibiotics of last resort. A naturally occurring carbapenem, thienamycin, was first discovered in Streptomyces cattleya. This diagram shows how a simple carbapenem, carbapenem-3-carboxylate, is synthesized from malonyl-CoA and pyrroline-5-carboxylate. For structurally complex carbapenems, such as thienamycin, olivanic acid, epi-thienamycin and carbapenems of the OA-6129 group, uncertainty remains about the mechanism and timing for the inversion of the C-5 carbapenam bridgehead, the desaturation of the C-2/C-3 bond and the attachment of the C-2 and C-6 side chains.

## Reactions
- L-Glutamate => L-Glutamyl 5-phosphate. ATP + L-Glutamate <=> ADP + L-Glutamyl 5-phosphate (R00239, EC 2.7.2.11). Catalysed by glutamate 5-kinase: A9D14_08850.
- L-Glutamyl 5-phosphate => L-Glutamate 5-semialdehyde. L-Glutamate 5-semialdehyde + Orthophosphate + NADP+ <=> L-Glutamyl 5-phosphate + NADPH + H+ (R03313, EC 1.2.1.41). Catalysed by glutamate-5-semialdehyde dehydrogenase: A9D14_13690.
